Organism: Beta vulgaris subsp. vulgaris
Source: MapMan bin assignment (MapMan store resource 534)

Genes assigned to this bin (1):
- bv1_011460_nxhk

MapMan bin: Carbohydrate metabolism > sucrose metabolism > biosynthesis > cytosolic fructose-1,6-bisphosphatase
Identifier: 3.1.2.3
Parent bin: Carbohydrate metabolism > sucrose metabolism > biosynthesis
